A KEGG organism pathway
Organism: Aeromonas dhakensis (Prokaryotes > Bacteria > other Gammaproteobacteria > Aeromonas)
The steps and any description are KEGG's general ones. This genome's genes are matched to them by orthology.

Reactions
* Long-chain acyl-CoA + Primary alcohol => Wax ester. Long-chain acyl-CoA + Long-chain alcohol <=> CoA + Wax ester (R13459, EC 2.3.1.75). Catalysed by wax synthase / diacylglycerol O-acyltransferase: CK627_15115.
* Long-chain acyl-CoA => Long-chain alcohol. Long-chain acyl-CoA + 2 NADPH + 2 H+ <=> Long-chain alcohol + 2 NADP+ + CoA (R10104, EC 1.2.1.84). Catalysed by alcohol-forming fatty acyl-CoA reductase: CK627_15140.

The pathway described above: Cutin, suberine and wax biosynthesis - Aeromonas dhakensis
KEGG pathway adh00073
Class: Metabolism > Lipid metabolism
